# DNA damage response > DNA-protein crosslink (DPC) repair > tyrosyl-DNA phosphodiesterase (TDP1)

Organism: Ananas comosus
Source: MapMan bin assignment (PLAZA 5.0)

Genes assigned to this bin (1):
- Aco009077

Identifier: 14.10.1
Parent bin: DNA damage response > DNA-protein crosslink (DPC) repair
